MapMan bin: External stimuli response > light > UV-A/blue light > cryptochrome-mediated photoperception > bHLH-XII-class regulatory cryptochrome-binding protein
Species: Arabidopsis thaliana
Database: MapMan bin assignment (MapMan store resource 532)
Identifier: 26.1.2.1.3
Parent bin: External stimuli response > light > UV-A/blue light > cryptochrome-mediated photoperception

Genes assigned to this bin (16):
AT1G10120 AT1G68920 AT2G42300 AT3G07340 AT3G23690 AT5G48560 AT5G50915 AT5G62610 BEE1 BEE2 BEE3 BPEp CES CIB1 CIB5 HBI1
